Psychrobacter_glaciei_S31_bc26__testmultiplegenomes_RAST_fbamodel_SEED_model (TheMEMOLab/SalmonMicrobialGenomeAtlas_SMGA): Nicotinate and nicotinamide metabolism
Organism: Psychrobacter glaciei
15 reactions and 19 genes.
The model file names no subsystems; reactions are grouped by the subsystem or pathway that their identifiers have in BiGG, VMH, KEGG or MetaCyc, so a group may be only a fragment of its pathway.

- NAD + NADPH -> NADH + NADP in the cytosol_0. NADPH:NAD+ oxidoreductase (B-specific) (EC 1.6.1.1, 1.6.1.2, 1.6.1.3), encoded by Psychrobacter_glaciei_S31_bc26__testmultiplegenomes.RAST.CDS.2007 or Psychrobacter_glaciei_S31_bc26__testmultiplegenomes.RAST.CDS.985 or Psychrobacter_glaciei_S31_bc26__testmultiplegenomes.RAST.CDS.2008 or Psychrobacter_glaciei_S31_bc26__testmultiplegenomes.RAST.CDS.2006.
- ATP + NAD <-> NADP + ADP + H+ in the cytosol_0. ATP:NAD+ 2'-phosphotransferase (EC 2.7.1.23), encoded by Psychrobacter_glaciei_S31_bc26__testmultiplegenomes.RAST.CDS.1757.
- H2O + NAD -> AMP + 2 H+ + Nicotinamide ribonucleotide in the cytosol_0. NAD+ phosphohydrolase (EC 3.6.1.22, 3.6.1.9), encoded by Psychrobacter_glaciei_S31_bc26__testmultiplegenomes.RAST.CDS.890.
- H2O + Nicotinamide ribonucleotide -> Phosphate + N-Ribosylnicotinamide in the cytosol_0. Nicotinamide ribonucleotide phosphohydrolase (EC 3.1.3.5), encoded by Psychrobacter_glaciei_S31_bc26__testmultiplegenomes.RAST.CDS.116 or Psychrobacter_glaciei_S31_bc26__testmultiplegenomes.RAST.CDS.1888.
- ATP + N-Ribosylnicotinamide -> ADP + H+ + Nicotinamide ribonucleotide in the cytosol_0. ATP:N-ribosylnicotinamide 5'-phosphotransferase (EC 2.7.1.22), encoded by Psychrobacter_glaciei_S31_bc26__testmultiplegenomes.RAST.CDS.334 or Psychrobacter_glaciei_S31_bc26__testmultiplegenomes.RAST.CDS.1199.
- PPi + Nicotinamide ribonucleotide <-> PRPP + Nicotinamide in the cytosol_0. nicotinamide D ribonucleotide diphosphate phospho alpha D ribosyltransferase (EC 2.4.2.12), encoded by Psychrobacter_glaciei_S31_bc26__testmultiplegenomes.RAST.CDS.174.
- H+ + PRPP + Quinolinate -> CO2 + PPi + Nicotinate ribonucleotide in the cytosol_0. Nicotinate nucleotide pyrophosphate phosphoribosyltransferase carboxylating (EC 2.4.2.19), encoded by Psychrobacter_glaciei_S31_bc26__testmultiplegenomes.RAST.CDS.1936.
- H2O + Nicotinate ribonucleotide -> Phosphate + Nicotinate D-ribonucleoside in the cytosol_0. Nicotinate D-ribonucleotide phosphohydrolase (EC 3.1.3.5), encoded by Psychrobacter_glaciei_S31_bc26__testmultiplegenomes.RAST.CDS.1888 or Psychrobacter_glaciei_S31_bc26__testmultiplegenomes.RAST.CDS.116 or Psychrobacter_glaciei_S31_bc26__testmultiplegenomes.RAST.CDS.2509.
- ATP + Nicotinate ribonucleotide <-> PPi + Deamido-NAD in the cytosol_0. ATP:nicotinamide-nucleotide adenylyltransferase (EC 2.7.7.1, 2.7.7.18), encoded by Psychrobacter_glaciei_S31_bc26__testmultiplegenomes.RAST.CDS.2443.
- ATP + NH3 + Deamido-NAD -> NAD + PPi + AMP + 2 H+ in the cytosol_0. deamido NAD plus ammonia ligase AMP forming (EC 6.3.1.5, 6.3.5.1), encoded by Psychrobacter_glaciei_S31_bc26__testmultiplegenomes.RAST.CDS.2350.
- PPi + Nicotinate ribonucleotide <-> PRPP + Niacin in the cytosol_0. Nicotinate D ribonucleotide diphosphate phosphoribosyltransferase (EC 2.4.2.11), encoded by Psychrobacter_glaciei_S31_bc26__testmultiplegenomes.RAST.CDS.1095.
- H2O + ATP + PRPP + Niacin -> ADP + Phosphate + PPi + H+ + Nicotinate ribonucleotide in the cytosol_0. nicotinic acid mononucleotide pyrophosphorylase (EC 2.4.2.11, 6.3.4.21), encoded by Psychrobacter_glaciei_S31_bc26__testmultiplegenomes.RAST.CDS.1095.
- ATP + Nicotinamide ribonucleotide -> NAD + PPi in the cytosol_0. ATP:nicotinamide-nucleotide adenylyltransferase (EC 2.7.7.1, 2.7.7.18), encoded by Psychrobacter_glaciei_S31_bc26__testmultiplegenomes.RAST.CDS.334 or Psychrobacter_glaciei_S31_bc26__testmultiplegenomes.RAST.CDS.175 or Psychrobacter_glaciei_S31_bc26__testmultiplegenomes.RAST.CDS.2443.
- O2 + L-Aspartate -> H2O2 + H+ + Iminoaspartate in the cytosol_0. L aspartate oxygen oxidoreductase (EC 1.4.3.16), encoded by Psychrobacter_glaciei_S31_bc26__testmultiplegenomes.RAST.CDS.1939.
- Glycerone-phosphate + Iminoaspartate -> 2 H2O + Phosphate + Quinolinate in the cytosol_0. glycerone phosphate iminosuccinate alkyltransferase cyclizing (EC 2.5.1.72), encoded by Psychrobacter_glaciei_S31_bc26__testmultiplegenomes.RAST.CDS.1938.

Genes: Psychrobacter_glaciei_S31_bc26__testmultiplegenomes.RAST.CDS.2007, Psychrobacter_glaciei_S31_bc26__testmultiplegenomes.RAST.CDS.985, Psychrobacter_glaciei_S31_bc26__testmultiplegenomes.RAST.CDS.2008, Psychrobacter_glaciei_S31_bc26__testmultiplegenomes.RAST.CDS.2006, Psychrobacter_glaciei_S31_bc26__testmultiplegenomes.RAST.CDS.1757, Psychrobacter_glaciei_S31_bc26__testmultiplegenomes.RAST.CDS.1938, Psychrobacter_glaciei_S31_bc26__testmultiplegenomes.RAST.CDS.1888, Psychrobacter_glaciei_S31_bc26__testmultiplegenomes.RAST.CDS.116, Psychrobacter_glaciei_S31_bc26__testmultiplegenomes.RAST.CDS.2509, Psychrobacter_glaciei_S31_bc26__testmultiplegenomes.RAST.CDS.1936, Psychrobacter_glaciei_S31_bc26__testmultiplegenomes.RAST.CDS.174, Psychrobacter_glaciei_S31_bc26__testmultiplegenomes.RAST.CDS.2443, Psychrobacter_glaciei_S31_bc26__testmultiplegenomes.RAST.CDS.334, Psychrobacter_glaciei_S31_bc26__testmultiplegenomes.RAST.CDS.175, Psychrobacter_glaciei_S31_bc26__testmultiplegenomes.RAST.CDS.1095, Psychrobacter_glaciei_S31_bc26__testmultiplegenomes.RAST.CDS.890, Psychrobacter_glaciei_S31_bc26__testmultiplegenomes.RAST.CDS.1199, Psychrobacter_glaciei_S31_bc26__testmultiplegenomes.RAST.CDS.1939, Psychrobacter_glaciei_S31_bc26__testmultiplegenomes.RAST.CDS.2350